Organism: Nitrosomonas oligotropha. Proteins placed by automatic annotation (unreviewed entries).

Sub-pathway: AMP from ADP
Step 1 of 1: adenylate kinase (EC 2.7.4.3). Genes: adk (SAMN05216333_11811, A0A1H8SDG8)
  AMP + ATP = 2 ADP [RHEA:12973]

Sub-pathway: AMP from adenine
Step 1 of 1: adenine phosphoribosyltransferase (EC 2.4.2.7). Genes: apt (SAMN05216333_102151, A0A1H8KKY3)
  AMP + diphosphate = 5-phospho-alpha-D-ribose 1-diphosphate + adenine [RHEA:16609]

Pathway: AMP biosynthesis via salvage pathway (purine metabolism) in Nitrosomonas oligotropha.
